L-lysine biosynthesis via AAA pathway in Flavobacterium zepuense

Class: Amino-acid biosynthesis. Proteins placed by automatic annotation (unreviewed entries).

Other members. Genes: FMM05_01620 (A0A552VA61)
